Organism: Aspergillus indologenus CBS 114.80. Proteins placed by automatic annotation (unreviewed entries).

Sub-pathway: L-leucine from 3-methyl-2-oxobutanoate
Step 2 of 4: 3-isopropylmalate dehydratase (EC 4.2.1.33). Genes: BP00DRAFT_494067 (A0A2V5IGL8)
  (2R,3S)-3-isopropylmalate = (2S)-2-isopropylmalate [RHEA:32287]
Step 3 of 4: 3-isopropylmalate dehydrogenase (EC 1.1.1.85). Genes: BP00DRAFT_429939 (A0A2V5HZ08), BP00DRAFT_472945 (A0A2V5I6Y6)
  (2R,3S)-3-isopropylmalate + NAD(+) = 4-methyl-2-oxopentanoate + CO2 + NADH [RHEA:32271]

Pathway: L-leucine biosynthesis (amino-acid biosynthesis) in Aspergillus indologenus CBS 114.80.
